Path2Models BMID000000141350: Pentose and glucuronate interconversions
Organism: Serratia sp. AS12
21 reactions and 36 genes.
The model assigns no subsystems; reactions are grouped by the KEGG pathway of their KEGG reaction, so a group may be only a fragment of its pathway. Arrows are two-way because the pipeline did not curate directions.

- D-xylulose 5-phosphate(2-) ⇌ D-ribulose 5-phosphate(2-) in the intracellular. D-Ribulose-5-phosphate 3-epimerase (EC 5.1.3.1), encoded by SerAS12_4694 or MetaCyc_GH4I_4797_MONOMER.
- H(+) + D-ribulose 5-phosphate(2-) + ADP ⇌ ATP + D-Ribulose in the intracellular. ATP:D-ribulose 5-phosphotransferase (EC 2.7.1.16, 2.7.1.47), encoded by SerAS12_2194.
- H(+) + 3-dehydro-L-gulonate 6-phosphate ⇌ L-xylulose 5-phosphate(2-) + CO(2) in the intracellular. 3-dehydro-L-gulonate-6-phosphate carboxy-lyase (EC 4.1.1.85), encoded by SerAS12_4144 or MetaCyc_GH4I_4238_MONOMER.
- L-xylulose 5-phosphate(2-) ⇌ L-ribulose 5-phosphate(2-) in the intracellular. L-ribulose-5-phosphate 3-epimerase (EC 5.-.-.-, 5.1.3.1, 5.1.3.22), encoded by SerAS12_4145 or MetaCyc_GH4I_4239_MONOMER.
- H(+) + ADP + L-ribulose 5-phosphate(2-) ⇌ L-Ribulose + ATP in the intracellular. ATP:L-ribulose 5-phosphotransferase (EC 2.7.1.16), encoded by SerAS12_2194.
- L-arabinopyranose ⇌ L-Ribulose in the intracellular. L-Arabinose aldose-ketose-isomerase (EC 5.3.1.4), encoded by SerAS12_2193.
- D-xylulose 5-phosphate(2-) ⇌ L-ribulose 5-phosphate(2-) in the intracellular. L-ribulose-5-phosphate 4-epimerase (EC 5.1.3.4), encoded by SerAS12_2640 or SerAS12_4146 or MetaCyc_GH4I_2705_MONOMER or MetaCyc_GH4I_4240_MONOMER.
- H(+) + L-xylulose 5-phosphate(2-) + ADP ⇌ ATP + L-Xylulose in the intracellular. ATP:L-xylulose 5-phosphotransferase (EC 2.7.1.53), encoded by SerAS12_4143.
- H(+) + 3-dehydro-L-gulonate 6-phosphate + ADP ⇌ ATP + 3-dehydro-L-gulonate in the intracellular. ATP:3-dehydro-L-gulonate 6-phosphotransferase (EC 2.7.1.53), encoded by SerAS12_4143 or MetaCyc_GH4I_4237_MONOMER.
- H(+) + NADH(2-) + 2,3-diketogulonate ⇌ 3-dehydro-L-gulonate + NAD(+) in the intracellular. 3-Dehydro-L-gulonate:NAD+ 2-oxidoreductase (EC 1.1.1.130), encoded by SerAS12_4140 or MetaCyc_GH4I_4234_MONOMER.
- H(+) + NADPH + 2,3-diketogulonate ⇌ NADP(+) + 3-dehydro-L-gulonate in the intracellular. 3-Dehydro-L-gulonate:NADP+ 2-oxidoreductase (EC 1.1.1.130), encoded by SerAS12_4140 or MetaCyc_GH4I_4234_MONOMER.
- H2O + NADP(+) + 2,5-dioxopentanoate ⇌ 2 H(+) + 2-oxoglutarate + NADPH in the intracellular. 2,5-dioxopentanoate:NADP+ 5-oxidoreductase (EC 1.2.1.-, 1.2.1.26, 1.2.1.3), encoded by MetaCyc_GH4I_2611_MONOMER.
- H2O + UDP-D-glucose(2-) + 2 NAD(+) ⇌ 3 H(+) + 2 NADH(2-) + UDP-alpha-D-glucuronate(3-) in the intracellular. UDP-glucose:NAD+ 6-oxidoreductase (EC 1.1.1.22), encoded by SerAS12_2740 or MetaCyc_GH4I_128_MONOMER or MetaCyc_GH4I_2805_MONOMER.
- H(+) + NADH(2-) + D-fructuronate ⇌ D-mannonate + NAD(+) in the intracellular. D-Mannonate:NAD+ 5-oxidoreductase (EC 1.1.1.57), encoded by SerAS12_3381 or SerAS12_3773.
- H2O + 2-dehydro-3-deoxy-D-gluconate ⇌ D-mannonate in the intracellular. D-mannonate hydro-lyase (EC 4.2.1.8), encoded by SerAS12_3380 or MetaCyc_GH4I_3452_MONOMER.
- H(+) + D-xylulose 5-phosphate(2-) + ADP ⇌ ATP + D-Xylulose in the intracellular. ATP:D-xylulose 5-phosphotransferase (EC 2.7.1.17), encoded by SerAS12_0057 or SerAS12_2509.
- D-xylose ⇌ D-Xylulose in the intracellular. D-xylose aldose-ketose-isomerase (EC 5.3.1.5), encoded by SerAS12_0058.
- H(+) + diphosphate(3-) + UDP-D-glucose(2-) ⇌ H(+) + UTP (3-) + alpha-D-glucose 1-phosphate(2-) in the intracellular. UTP:alpha-D-glucose-1-phosphate uridylyltransferase (EC 2.7.7.9), encoded by SerAS12_1551 or SerAS12_1552 or SerAS12_2741 or MetaCyc_GH4I_1604_MONOMER or MetaCyc_GH4I_1605_MONOMER or MetaCyc_GH4I_2806_MONOMER.
- D-glucopyranuronate ⇌ D-fructuronate in the intracellular. D-glucuronate aldose-ketose-isomerase (EC 5.3.1.12), encoded by SerAS12_4427.
- H2O + 2-dehydro-3-deoxy-D-gluconate ⇌ D-altronate in the intracellular. D-altronate hydro-lyase (2-dehydro-3-deoxy-D-gluconate-forming) (EC 4.2.1.7), encoded by SerAS12_4426 or MetaCyc_GH4I_4522_MONOMER.
- D-Tagaturonate ⇌ alpha-D-galacturonate in the intracellular. D-Galacturonate aldose-ketose-isomerase (EC 5.3.1.12), encoded by SerAS12_4427.